Organism: Legionella donaldsonii. Proteins placed by automatic annotation (unreviewed entries).

Sub-pathway: lipid IV(A) from (3R)-3-hydroxytetradecanoyl-[acyl-carrier-protein] and UDP-N-acetyl-alpha-D-glucosamine
Step 1 of 6: acyl-[acyl-carrier-protein]--UDP-N-acetylglucosamine O-acyltransferase (EC 2.3.1.129). Genes: lpxA_1 (NCTC13292_00010, A0A378IYR3), lpxA_2 (NCTC13292_00693, A0A378J049)
  a (3R)-hydroxyacyl-[ACP] + UDP-N-acetyl-alpha-D-glucosamine = a UDP-3-O-[(3R)-3-hydroxyacyl]-N-acetyl-alpha-D-glucosamine + holo-[ACP] [RHEA:67812]
Step 2 of 6: UDP-3-O-acyl-N-acetylglucosamine deacetylase (EC 3.5.1.108). Genes: lpxC (NCTC13292_02677, A0A378JI01)
  a UDP-3-O-[(3R)-3-hydroxyacyl]-N-acetyl-alpha-D-glucosamine + H2O = a UDP-3-O-[(3R)-3-hydroxyacyl]-alpha-D-glucosamine + acetate [RHEA:67816]
Step 4 of 6: UDP-2,3-diacylglucosamine diphosphatase (EC 3.6.1.54). Genes: lpxH (NCTC13292_01493, A0A378J477)
  UDP-2-N,3-O-bis[(3R)-3-hydroxytetradecanoyl]-alpha-D-glucosamine + H2O = 2-N,3-O-bis[(3R)-3-hydroxytetradecanoyl]-alpha-D-glucosaminyl 1-phosphate + UMP + 2 H(+) [RHEA:25213]
Step 6 of 6: tetraacyldisaccharide 4'-kinase (EC 2.7.1.130). Genes: lpxK (NCTC13292_02195, A0A378JFM5)
  a lipid A disaccharide + ATP = a lipid IVA + ADP + H(+) [RHEA:67840]

Pathway: lipid IV(A) biosynthesis (glycolipid biosynthesis) in Legionella donaldsonii.
